# Homologous recombination - Candidiatus Paracoxiella cheracis
KEGG pathway cchr03440
Organism: Candidiatus Paracoxiella cheracis (Prokaryotes > Bacteria > other Gammaproteobacteria > Paracoxiella)
Genes are placed on KEGG's reference pathway by orthology. The organism may not use every step.
Only part of this genome's gene assignments is listed here.
Class: Genetic Information Processing > Replication and repair

[Genes]
pnp (ACJMKR_07205): polyribonucleotide nucleotidyltransferase [K00962; EC 2.7.7.8]
ruvC (ACJMKR_09935): crossover junction endodeoxyribonuclease RuvC [K01159; EC 3.1.21.10]
dnaG (ACJMKR_10015): DNA primase [K02316; EC 2.7.7.101]
polA (ACJMKR_00815): DNA polymerase I [K02335; EC 2.7.7.7]
dnaE (ACJMKR_08150): DNA polymerase III subunit alpha [K02337; EC 2.7.7.7]
dnaN (ACJMKR_00010): DNA polymerase III subunit beta [K02338; EC 2.7.7.7]
holA (ACJMKR_04315): DNA polymerase III subunit delta [K02340; EC 2.7.7.7]
dnaQ (ACJMKR_01860): DNA polymerase III subunit epsilon [K02342; EC 2.7.7.7]
dnaX (ACJMKR_03110): DNA polymerase III subunit gamma/tau [K02343; EC 2.7.7.7]
ssb (ACJMKR_01455): single-strand DNA-binding protein [K03111]
ruvB (ACJMKR_09945): holliday junction DNA helicase RuvB [K03551; EC 5.6.2.4]
recA (ACJMKR_03855): recombination protein RecA [K03553]
recO (ACJMKR_09455): DNA repair protein RecO (recombination protein O) [K03584]
recF (ACJMKR_00015): DNA replication and repair protein RecF [K03629]
recN (ACJMKR_09060): DNA repair protein RecN (Recombination protein N) [K03631]
recQ (ACJMKR_11790): ATP-dependent DNA helicase RecQ [K03654; EC 5.6.2.4]
uvrD (ACJMKR_11585): ATP-dependent DNA helicase UvrD/PcrA/SRS2 [K03657; EC 5.6.2.4]
recJ (ACJMKR_05845): single-stranded-DNA-specific exonuclease [K07462; EC 3.1.-.-]
